Organism: Bordetella trematum. Proteins placed by automatic annotation (unreviewed entries).

Sub-pathway: CDP-diacylglycerol from sn-glycerol 3-phosphate
Step 3 of 3: phosphatidate cytidylyltransferase (EC 2.7.7.41). Genes: cdsA (SAMEA3906487_03413, A0A157JUT0)
  a 1,2-diacyl-sn-glycero-3-phosphate + CTP + H(+) = a CDP-1,2-diacyl-sn-glycerol + diphosphate [RHEA:16229]

Pathway: CDP-diacylglycerol biosynthesis (phospholipid metabolism) in Bordetella trematum.
